L-cysteine biosynthesis in Enterobius vermicularis

Class: Amino-acid biosynthesis. Proteins placed by automatic annotation (unreviewed entries).

Other members. Genes: EVEC_LOCUS11577 (A0A0N4VN31)
